# Metabolism of xenobiotics by cytochrome P450 - Myotis yumanensis (Yuma myotis)
KEGG pathway myum00980
Organism: Myotis yumanensis (Yuma myotis) (Eukaryotes > Animals > Mammals > Chiroptera)
Genes are placed on KEGG's reference pathway by orthology. The organism may not use every step.
Class: Metabolism > Xenobiotics biodegradation and metabolism

Reactions
  Naphthalene => (1S,2R)-Naphthalene 1,2-oxide + (1R,2S)-Naphthalene 1,2-oxide. Naphthalene + NADPH + Oxygen + H+ <=> (1R,2S)-Naphthalene 1,2-oxide + NADP+ + H2O (R07000, EC 1.14.14.1, 1.14.14.-). Catalysed by cytochrome P450 family 1 subfamily A1: CYP1A1 (139020615); cytochrome P450 family 1 subfamily A2: CYP1A2 (139005201); cytochrome P450 family 2 subfamily E1: CYP2E1 (139021414); cytochrome P450 family 2 subfamily S1: CYP2S1 (138996823).
  (1R,2S)-Naphthalene 1,2-oxide => (1R)-Hydroxy-(2R)-glutathionyl-1,2-dihydronaphthalene. (1R,2S)-Naphthalene 1,2-oxide + Glutathione <=> (1R)-Hydroxy-(2R)-glutathionyl-1,2-dihydronaphthalene (R07002, EC 2.5.1.18). Catalysed by prostaglandin-H2 D-isomerase / glutathione transferase: HPGDS (139006571); glutathione S-transferase kappa 1: GSTK1 (139016278); glutathione S-transferase P: GSTP1 (139018819).
  (1R,2S)-Naphthalene 1,2-oxide => 1,2-Dihydronaphthalene-1,2-diol. (1R,2S)-Naphthalene 1,2-oxide + H2O <=> 1,2-Dihydronaphthalene-1,2-diol (R07013, EC 3.3.2.9). Catalysed by microsomal epoxide hydrolase: EPHX1 (138999231).
  1,2-Dihydronaphthalene-1,2-diol => Naphthalene-1,2-diol. 1,2-Dihydronaphthalene-1,2-diol + NADP+ <=> Naphthalene-1,2-diol + NADPH + H+ (R07015, EC 1.3.1.20). Catalysed by dihydrodiol dehydrogenase / D-xylose 1-dehydrogenase (NADP): DHDH (138999417).
  (1S,2R)-Naphthalene 1,2-oxide => (1R)-Glutathionyl-(2R)-hydroxy-1,2-dihydronaphthalene. (1S,2R)-Naphthalene 1,2-oxide + Glutathione <=> (1R)-Glutathionyl-(2R)-hydroxy-1,2-dihydronaphthalene (R07003, EC 2.5.1.18). Catalysed by prostaglandin-H2 D-isomerase / glutathione transferase: HPGDS; glutathione S-transferase kappa 1: GSTK1; glutathione S-transferase P: GSTP1.
  (1S,2R)-Naphthalene 1,2-oxide => (1S)-Hydroxy-(2S)-glutathionyl-1,2-dihydronaphthalene. (1S,2R)-Naphthalene 1,2-oxide + Glutathione <=> (1S)-Hydroxy-(2S)-glutathionyl-1,2-dihydronaphthalene (R07004, EC 2.5.1.18). Catalysed by prostaglandin-H2 D-isomerase / glutathione transferase: HPGDS; glutathione S-transferase kappa 1: GSTK1; glutathione S-transferase P: GSTP1.
  (1S,2R)-Naphthalene 1,2-oxide => 1,2-Dihydronaphthalene-1,2-diol. (1S,2R)-Naphthalene 1,2-oxide + H2O <=> 1,2-Dihydronaphthalene-1,2-diol (R07014, EC 3.3.2.9). Catalysed by microsomal epoxide hydrolase: EPHX1.
  Naphthalene => (1S,2R)-Naphthalene 1,2-oxide + (1R,2S)-Naphthalene 1,2-oxide. Naphthalene + NADPH + Oxygen + H+ <=> (1S,2R)-Naphthalene 1,2-oxide + NADP+ + H2O (R07001, EC 1.14.14.1, 1.14.14.-). Catalysed by cytochrome P450 family 1 subfamily A1: CYP1A1; cytochrome P450 family 1 subfamily A2: CYP1A2; cytochrome P450 family 2 subfamily E1: CYP2E1; cytochrome P450 family 2 subfamily S1: CYP2S1.
  1-Nitronaphthalene => 1-Nitronaphthalene-5,6-oxide + 1-Nitronaphthalene-7,8-oxide. 1-Nitronaphthalene + NADPH + Oxygen + H+ <=> 1-Nitronaphthalene-7,8-oxide + NADP+ + H2O (R07021, EC 1.14.14.1, 1.14.14.-). Catalysed by cytochrome P450 family 1 subfamily A1: CYP1A1; cytochrome P450 family 1 subfamily A2: CYP1A2; cytochrome P450 family 2 subfamily E1: CYP2E1.
  1-Nitronaphthalene-7,8-oxide => 1-Nitro-7-hydroxy-8-glutathionyl-7,8-dihydronaphthalene. 1-Nitronaphthalene-7,8-oxide + Glutathione <=> 1-Nitro-7-hydroxy-8-glutathionyl-7,8-dihydronaphthalene (R07023, EC 2.5.1.18). Catalysed by prostaglandin-H2 D-isomerase / glutathione transferase: HPGDS; glutathione S-transferase kappa 1: GSTK1; glutathione S-transferase P: GSTP1.
  1-Nitronaphthalene-7,8-oxide => 1-Nitro-7-glutathionyl-8-hydroxy-7,8-dihydronaphthalene. 1-Nitronaphthalene-7,8-oxide + Glutathione <=> 1-Nitro-7-glutathionyl-8-hydroxy-7,8-dihydronaphthalene (R07024, EC 2.5.1.18). Catalysed by prostaglandin-H2 D-isomerase / glutathione transferase: HPGDS; glutathione S-transferase kappa 1: GSTK1; glutathione S-transferase P: GSTP1.
  1-Nitronaphthalene-5,6-oxide => 1-Nitro-5-hydroxy-6-glutathionyl-5,6-dihydronaphthalene. 1-Nitronaphthalene-5,6-oxide + Glutathione <=> 1-Nitro-5-hydroxy-6-glutathionyl-5,6-dihydronaphthalene (R07025, EC 2.5.1.18). Catalysed by prostaglandin-H2 D-isomerase / glutathione transferase: HPGDS; glutathione S-transferase kappa 1: GSTK1; glutathione S-transferase P: GSTP1.
  1-Nitronaphthalene-5,6-oxide => 1-Nitro-5-glutathionyl-6-hydroxy-5,6-dihydronaphthalene. 1-Nitronaphthalene-5,6-oxide + Glutathione <=> 1-Nitro-5-glutathionyl-6-hydroxy-5,6-dihydronaphthalene (R07026, EC 2.5.1.18). Catalysed by prostaglandin-H2 D-isomerase / glutathione transferase: HPGDS; glutathione S-transferase kappa 1: GSTK1; glutathione S-transferase P: GSTP1.
  1-Nitronaphthalene-5,6-oxide => 1-Nitro-5,6-dihydroxy-dihydronaphthalene. 1-Nitronaphthalene-5,6-oxide + H2O <=> 1-Nitro-5,6-dihydroxy-dihydronaphthalene (R07027, EC 3.3.2.9). Catalysed by microsomal epoxide hydrolase: EPHX1.
  1-Nitronaphthalene => 1-Nitronaphthalene-5,6-oxide + 1-Nitronaphthalene-7,8-oxide. 1-Nitronaphthalene + NADPH + Oxygen + H+ <=> 1-Nitronaphthalene-5,6-oxide + NADP+ + H2O (R07022, EC 1.14.14.1, 1.14.14.-). Catalysed by cytochrome P450 family 1 subfamily A1: CYP1A1; cytochrome P450 family 1 subfamily A2: CYP1A2; cytochrome P450 family 2 subfamily E1: CYP2E1.
  Bromobenzene => Bromobenzene-3,4-oxide. Bromobenzene + NADPH + Oxygen + H+ <=> Bromobenzene-3,4-oxide + NADP+ + H2O (R07066, EC 1.14.14.-). Catalysed by cytochrome P450 family 2 subfamily E1: CYP2E1.
  Bromobenzene-3,4-oxide => 3,4-Dihydro-3-hydroxy-4-S-glutathionyl bromobenzene. Bromobenzene-3,4-oxide + Glutathione <=> 3,4-Dihydro-3-hydroxy-4-S-glutathionyl bromobenzene (R07069, EC 2.5.1.18). Catalysed by prostaglandin-H2 D-isomerase / glutathione transferase: HPGDS; glutathione S-transferase kappa 1: GSTK1; glutathione S-transferase P: GSTP1.
  Bromobenzene-3,4-oxide => Bromobenzene-3,4-dihydrodiol. Bromobenzene-3,4-oxide + H2O <=> Bromobenzene-3,4-dihydrodiol (R07071, EC 3.3.2.9). Catalysed by microsomal epoxide hydrolase: EPHX1.
  4-Bromophenol => 4-Bromophenol-2,3-epoxide. 4-Bromophenol + NADPH + Oxygen + H+ <=> 4-Bromophenol-2,3-epoxide + NADP+ + H2O (R07075, EC 1.14.14.-). Catalysed by cytochrome P450 family 2 subfamily E1: CYP2E1.
  Bromobenzene => Bromobenzene-2,3-oxide. Bromobenzene + NADPH + Oxygen + H+ <=> Bromobenzene-2,3-oxide + NADP+ + H2O (R07068, EC 1.14.14.-). Catalysed by cytochrome P450 family 2 subfamily E1: CYP2E1.
  Bromobenzene-2,3-oxide => 2,3-Dihydro-2-S-glutathionyl-3-hydroxy bromobenzene. Bromobenzene-2,3-oxide + Glutathione <=> 2,3-Dihydro-2-S-glutathionyl-3-hydroxy bromobenzene (R07070, EC 2.5.1.18). Catalysed by prostaglandin-H2 D-isomerase / glutathione transferase: HPGDS; glutathione S-transferase kappa 1: GSTK1; glutathione S-transferase P: GSTP1.
  Bromobenzene-2,3-oxide => Bromobenzene-2,3-dihydrodiol. Bromobenzene-2,3-oxide + H2O <=> Bromobenzene-2,3-dihydrodiol (R07072, EC 3.3.2.9). Catalysed by microsomal epoxide hydrolase: EPHX1.
  Benzo[a]pyrene => Benzo[a]pyrene-4,5-oxide + Benzo[a]pyrene-9,10-oxide + Benzo[a]pyrene-7,8-oxide. Benzo[a]pyrene + NADPH + Oxygen + H+ <=> Benzo[a]pyrene-9,10-oxide + NADP+ + H2O (R07079, EC 1.14.14.1). Catalysed by cytochrome P450 family 1 subfamily A1: CYP1A1; cytochrome P450 family 1 subfamily B1: CYP1B1 (139019830).
  Benzo[a]pyrene-7,8-oxide => Benzo[a]pyrene-7,8-dihydrodiol. Benzo[a]pyrene-7,8-oxide + H2O <=> Benzo[a]pyrene-7,8-dihydrodiol (R07082, EC 3.3.2.9). Catalysed by microsomal epoxide hydrolase: EPHX1.
  Benzo[a]pyrene-7,8-dihydrodiol => 7,8-Dihydro-7-hydroxy-8-S-glutathionyl-benzo[a]pyrene. Benzo[a]pyrene-7,8-dihydrodiol + Glutathione <=> 7,8-Dihydro-7-hydroxy-8-S-glutathionyl-benzo[a]pyrene + H2O (R07084, EC 2.5.1.18). Catalysed by prostaglandin-H2 D-isomerase / glutathione transferase: HPGDS; glutathione S-transferase kappa 1: GSTK1; glutathione S-transferase P: GSTP1.
  Benzo[a]pyrene-7,8-dihydrodiol => Benzo[a]pyrene-7,8-dihydrodiol-9,10-oxide. Benzo[a]pyrene-7,8-dihydrodiol + NADPH + Oxygen + H+ <=> Benzo[a]pyrene-7,8-dihydrodiol-9,10-oxide + NADP+ + H2O (R07085, EC 1.14.14.1). Catalysed by cytochrome P450 family 1 subfamily A1: CYP1A1; cytochrome P450 family 1 subfamily B1: CYP1B1.
  9-Hydroxybenzo[a]pyrene => 9-Hydroxybenzo[a]pyrene-4,5-oxide. 9-Hydroxybenzo[a]pyrene + NADPH + Oxygen + H+ <=> 9-Hydroxybenzo[a]pyrene-4,5-oxide + NADP+ + H2O (R07087, EC 1.14.14.1). Catalysed by cytochrome P450 family 1 subfamily A1: CYP1A1; cytochrome P450 family 1 subfamily B1: CYP1B1.
  Benzo[a]pyrene-4,5-oxide => 4,5-Dihydro-4-hydroxy-5-S-glutathionyl-benzo[a]pyrene. Benzo[a]pyrene-4,5-oxide + Glutathione <=> 4,5-Dihydro-4-hydroxy-5-S-glutathionyl-benzo[a]pyrene (R07083, EC 2.5.1.18). Catalysed by prostaglandin-H2 D-isomerase / glutathione transferase: HPGDS; glutathione S-transferase kappa 1: GSTK1; glutathione S-transferase P: GSTP1.
  Benzo[a]pyrene => Benzo[a]pyrene-4,5-oxide + Benzo[a]pyrene-9,10-oxide + Benzo[a]pyrene-7,8-oxide. Benzo[a]pyrene + NADPH + Oxygen + H+ <=> Benzo[a]pyrene-7,8-oxide + NADP+ + H2O (R07080, EC 1.14.14.1). Catalysed by cytochrome P450 family 1 subfamily A1: CYP1A1; cytochrome P450 family 1 subfamily B1: CYP1B1.
  Benzo[a]pyrene => Benzo[a]pyrene-4,5-oxide + Benzo[a]pyrene-9,10-oxide + Benzo[a]pyrene-7,8-oxide. Benzo[a]pyrene + NADPH + Oxygen + H+ <=> Benzo[a]pyrene-4,5-oxide + NADP+ + H2O (R07081, EC 1.14.14.1). Catalysed by cytochrome P450 family 1 subfamily A1: CYP1A1; cytochrome P450 family 1 subfamily B1: CYP1B1.
  1,1-Dichloroethylene => 2,2-Dichloroacetaldehyde. 1,1-Dichloroethylene + NADPH + Oxygen + H+ <=> 2,2-Dichloroacetaldehyde + NADP+ + H2O (R07088, EC 1.14.14.-). Catalysed by cytochrome P450 family 2 subfamily E1: CYP2E1.
  2,2-Dichloroacetaldehyde => S-(2,2-Dichloro-1-hydroxy)ethyl glutathione. 2,2-Dichloroacetaldehyde + Glutathione <=> S-(2,2-Dichloro-1-hydroxy)ethyl glutathione (R07091, EC 2.5.1.18). Catalysed by prostaglandin-H2 D-isomerase / glutathione transferase: HPGDS; glutathione S-transferase kappa 1: GSTK1; glutathione S-transferase P: GSTP1.
  1,1-Dichloroethylene => 1,1-Dichloroethylene epoxide. 1,1-Dichloroethylene + NADPH + Oxygen + H+ <=> 1,1-Dichloroethylene epoxide + NADP+ + H2O (R07089, EC 1.14.14.-). Catalysed by cytochrome P450 family 2 subfamily E1: CYP2E1.
  1,1-Dichloroethylene epoxide => 2-(S-Glutathionyl)acetyl chloride. 1,1-Dichloroethylene epoxide + Glutathione <=> 2-(S-Glutathionyl)acetyl chloride + Hydrochloric acid (R07092, EC 2.5.1.18). Catalysed by prostaglandin-H2 D-isomerase / glutathione transferase: HPGDS; glutathione S-transferase kappa 1: GSTK1; glutathione S-transferase P: GSTP1.
  2-(S-Glutathionyl)acetyl chloride => 2-(S-Glutathionyl)acetyl glutathione. 2-(S-Glutathionyl)acetyl chloride + Glutathione <=> 2-(S-Glutathionyl)acetyl glutathione + Hydrochloric acid (R07094, EC 2.5.1.18). Catalysed by prostaglandin-H2 D-isomerase / glutathione transferase: HPGDS; glutathione S-transferase kappa 1: GSTK1; glutathione S-transferase P: GSTP1.
  1,1-Dichloroethylene => Chloroacetyl chloride. 1,1-Dichloroethylene + NADPH + Oxygen + H+ <=> Chloroacetyl chloride + NADP+ + H2O (R07090, EC 1.14.14.-). Catalysed by cytochrome P450 family 2 subfamily E1: CYP2E1.
  Chloroacetyl chloride => S-(2-Chloroacetyl)glutathione. Chloroacetyl chloride + Glutathione <=> S-(2-Chloroacetyl)glutathione + Hydrochloric acid (R07093, EC 2.5.1.18). Catalysed by prostaglandin-H2 D-isomerase / glutathione transferase: HPGDS; glutathione S-transferase kappa 1: GSTK1; glutathione S-transferase P: GSTP1.
  Trichloroethene => TCE epoxide. Trichloroethene + NADPH + Oxygen + H+ <=> TCE epoxide + NADP+ + H2O (R07098, EC 1.14.14.1, 1.14.14.-). Catalysed by cytochrome P450 family 1 subfamily A1: CYP1A1; cytochrome P450 family 1 subfamily A2: CYP1A2; cytochrome P450 family 2 subfamily E1: CYP2E1.
  Trichloroethene <=> Chloral. Trichloroethene + NADPH + Oxygen + H+ <=> Chloral + NADP+ + H2O (R07099, EC 1.14.14.1, 1.14.14.-). Catalysed by cytochrome P450 family 1 subfamily A1: CYP1A1; cytochrome P450 family 1 subfamily A2: CYP1A2; cytochrome P450 family 2 subfamily E1: CYP2E1.
  Chloral hydrate => Trichloroacetate. Chloral hydrate + NAD+ <=> Trichloroacetate + NADH + H+ (R07104, EC 1.2.1.5). Catalysed by aldehyde dehydrogenase (NAD(P)+): ALDH3A1 (138994190), 139018824, ALDH3B1 (139018827).
  Chloral hydrate => Trichloroethanol. Chloral hydrate + NADH + H+ <=> Trichloroethanol + NAD+ + H2O (R07105, EC 1.1.1.1). Catalysed by S-(hydroxymethyl)glutathione dehydrogenase / alcohol dehydrogenase: 138993239; alcohol dehydrogenase 1/7: 138993201; alcohol dehydrogenase 6: 138993212; alcohol dehydrogenase 4: 138993231.
  Trichloroethanol <=> Trichloroethanol glucuronide. Trichloroethanol + UDP-glucuronate <=> Trichloroethanol glucuronide + UDP (R07106, EC 2.4.1.17). Catalysed by glucuronosyltransferase: 138994433, 138995101, 138995128, 138995135, 138995208, 139007077, 139015126, 139015416.
  Trichloroethanol => Trichloroacetate. Trichloroethanol + 2 NADPH + 2 Oxygen + 2 H+ <=> Trichloroacetate + 2 NADP+ + 3 H2O (R07107, EC 1.14.14.-). Catalysed by cytochrome P450 family 2 subfamily E1: CYP2E1.
  Trichloroethene => S-(1,2-Dichlorovinyl)glutathione. Trichloroethene + Glutathione <=> S-(1,2-Dichlorovinyl)glutathione + Hydrochloric acid (R07100, EC 2.5.1.18). Catalysed by prostaglandin-H2 D-isomerase / glutathione transferase: HPGDS; glutathione S-transferase kappa 1: GSTK1; glutathione S-transferase P: GSTP1.
  1,2-Dibromoethane => 2-Bromoacetaldehyde. 1,2-Dibromoethane + NADPH + Oxygen + H+ <=> 2-Bromoacetaldehyde + NADP+ + H2O + Hydrobromic acid (R07112, EC 1.14.14.-). Catalysed by cytochrome P450 family 2 subfamily E1: CYP2E1.
  2-Bromoacetaldehyde => S-(Formylmethyl)glutathione. 2-Bromoacetaldehyde + Glutathione <=> S-(Formylmethyl)glutathione + Hydrobromic acid (R07116, EC 2.5.1.18). Catalysed by prostaglandin-H2 D-isomerase / glutathione transferase: HPGDS; glutathione S-transferase kappa 1: GSTK1; glutathione S-transferase P: GSTP1.
  1,2-Dibromoethane => Glutathione episulfonium ion. 1,2-Dibromoethane + Glutathione + H+ <=> Glutathione episulfonium ion + 2 Hydrobromic acid (R07113, EC 2.5.1.18). Catalysed by prostaglandin-H2 D-isomerase / glutathione transferase: HPGDS; glutathione S-transferase kappa 1: GSTK1; glutathione S-transferase P: GSTP1.
  Aflatoxin B1 => Aflatoxin M1. Aflatoxin B1 + Oxygen + NADPH + H+ <=> Aflatoxin M1 + H2O + NADP+ (R09405, EC 1.14.14.1). Catalysed by cytochrome P450 family 1 subfamily A2: CYP1A2.
  Aflatoxin B1 => Aflatoxin B1-endo-8,9-epoxide. Aflatoxin B1 + Oxygen + NADPH + H+ <=> Aflatoxin B1-endo-8,9-epoxide + H2O + NADP+ (R09407, EC 1.14.14.1). Catalysed by cytochrome P450 family 1 subfamily A2: CYP1A2.
  Aflatoxin B1 => Aflatoxin B1-exo-8,9-epoxide. Aflatoxin B1 + Oxygen + NADPH + H+ <=> Aflatoxin B1-exo-8,9-epoxide + H2O + NADP+ (R09408, EC 1.14.14.1). Catalysed by cytochrome P450 family 1 subfamily A2: CYP1A2.
  Aflatoxin B1-exo-8,9-epoxide => Aflatoxin B1exo-8,9-epoxide-GSH. Aflatoxin B1-exo-8,9-epoxide + Glutathione <=> Aflatoxin B1exo-8,9-epoxide-GSH (R09409, EC 2.5.1.18). Catalysed by prostaglandin-H2 D-isomerase / glutathione transferase: HPGDS; glutathione S-transferase kappa 1: GSTK1; glutathione S-transferase P: GSTP1.
  Aflatoxin B1-exo-8,9-epoxide => Aflatoxin B1 diol. Aflatoxin B1-exo-8,9-epoxide + H2O <=> Aflatoxin B1 diol (R09410, EC 3.3.2.9). Catalysed by microsomal epoxide hydrolase: EPHX1.
  Aflatoxin B1 dialdehyde <=> 1,2,3,4-Tetrahydro-alpha,7-dihydroxy-beta-(hydroxymethyl)-9-methoxy-3,4-dioxocyclopenta[c][1]benzopyran-6-propanal (R09412). Catalysed by aflatoxin B1 aldehyde reductase: AKR7A2 (139002934).
  1,2,3,4-Tetrahydro-alpha,7-dihydroxy-beta-(hydroxymethyl)-9-methoxy-3,4-dioxocyclopenta[c][1]benzopyran-6-propanal <=> 6-[2,3-Dihydroxy-1-(hydroxymethyl)propyl]-1,2-dihydro-7-hydroxy-9-methoxy-cyclopenta[c][1]benzopyran-3,4-dione (R09414). Catalysed by aflatoxin B1 aldehyde reductase: AKR7A2.
  Aflatoxin B1 dialdehyde <=> alpha-(1,2-Dihydroxyethyl)-1,2,3,4-tetrahydro-7-hydroxy-9-methoxy-3,4-dioxocyclopenta[c][1]benzopyran-6-acetaldehyde (R09413). Catalysed by aflatoxin B1 aldehyde reductase: AKR7A2.
  alpha-(1,2-Dihydroxyethyl)-1,2,3,4-tetrahydro-7-hydroxy-9-methoxy-3,4-dioxocyclopenta[c][1]benzopyran-6-acetaldehyde <=> 6-[2,3-Dihydroxy-1-(hydroxymethyl)propyl]-1,2-dihydro-7-hydroxy-9-methoxy-cyclopenta[c][1]benzopyran-3,4-dione (R09415). Catalysed by aflatoxin B1 aldehyde reductase: AKR7A2.
  7,12-Dimethylbenz[a]anthracene => 1a,11b-Dihydro-4,9-dimethylbenz[a]anthra[3,4-b]oxirene. 7,12-Dimethylbenz[a]anthracene + Oxygen + NADPH + H+ <=> 1a,11b-Dihydro-4,9-dimethylbenz[a]anthra[3,4-b]oxirene + H2O + NADP+ (R09416, EC 1.14.14.1). Catalysed by cytochrome P450 family 1 subfamily B1: CYP1B1.
  1a,11b-Dihydro-4,9-dimethylbenz[a]anthra[3,4-b]oxirene => trans-3,4-Dihydro-3,4-dihydroxy-7,12-dimethylbenz[a]anthracene. 1a,11b-Dihydro-4,9-dimethylbenz[a]anthra[3,4-b]oxirene + H2O <=> trans-3,4-Dihydro-3,4-dihydroxy-7,12-dimethylbenz[a]anthracene (R09417, EC 3.3.2.9). Catalysed by microsomal epoxide hydrolase: EPHX1.
  trans-3,4-Dihydro-3,4-dihydroxy-7,12-dimethylbenz[a]anthracene => (1aalpha,2beta,3alpha,11calpha)-1a,2,3,11c-Tetrahydro-6,11-dimethylbenzo[6,7]phenanthro[3,4-b]oxirene-2,3-diol. trans-3,4-Dihydro-3,4-dihydroxy-7,12-dimethylbenz[a]anthracene + Oxygen + NADPH + H+ <=> (1aalpha,2beta,3alpha,11calpha)-1a,2,3,11c-Tetrahydro-6,11-dimethylbenzo[6,7]phenanthro[3,4-b]oxirene-2,3-diol + H2O + NADP+ (R09418, EC 1.14.14.1). Catalysed by cytochrome P450 family 1 subfamily A1: CYP1A1; cytochrome P450 family 1 subfamily B1: CYP1B1.
  4-(N-Nitrosomethylamino)-1-(3-pyridyl)-1-butanone => 4-(Methylnitrosamino)-1-(3-pyridyl)-1-butanol. 4-(N-Nitrosomethylamino)-1-(3-pyridyl)-1-butanone + NADPH + H+ <=> 4-(Methylnitrosamino)-1-(3-pyridyl)-1-butanol + NADP+ (R09420, EC 1.1.1.146, 1.1.1.184). Catalysed by carbonyl reductase 3: 139004306; corticosteroid 11-beta-dehydrogenase isozyme 1: HSD11B1 (138996324), HSD11B1L (139010872).
  Links 4-(Methylnitrosamino)-1-(3-pyridyl)-1-butanol and 4-(Methylnitrosamino)-1-(3-pyridyl)-1-butanol glucuronide. 4-(Methylnitrosamino)-1-(3-pyridyl)-1-butanol + UDP-glucuronate <=> 4-(Methylnitrosamino)-1-(3-pyridyl)-1-butanol glucuronide + UDP (R09426, EC 2.4.1.17). Catalysed by glucuronosyltransferase: 138994433, 138995101, 138995128, 138995135, 138995208, 139007077, 139015126, 139015416.
  Links 4-(Methylnitrosamino)-1-(3-pyridyl)-1-butanol and NNAL-N-glucuronide. 4-(Methylnitrosamino)-1-(3-pyridyl)-1-butanol + UDP-glucuronate <=> NNAL-N-glucuronide + UDP (R09427, EC 2.4.1.17). Catalysed by glucuronosyltransferase: 138994433, 138995101, 138995128, 138995135, 138995208, 139007077, 139015126, 139015416.
  4-(N-Nitrosomethylamino)-1-(3-pyridyl)-1-butanone => 4-[(Hydroxymethyl)nitrosoamino]-1-(3-pyridinyl)-1-butanone. 4-(N-Nitrosomethylamino)-1-(3-pyridyl)-1-butanone + Oxygen + NADPH + H+ <=> 4-[(Hydroxymethyl)nitrosoamino]-1-(3-pyridinyl)-1-butanone + H2O + NADP+ (R09421, EC 1.14.14.-). Catalysed by cytochrome P450 family 2 subfamily E1: CYP2E1.
  4-(N-Nitrosomethylamino)-1-(3-pyridyl)-1-butanone => 4-Hydroxy-4-(methylnitrosoamino)-1-(3-pyridinyl)-1-butanone. 4-(N-Nitrosomethylamino)-1-(3-pyridyl)-1-butanone + Oxygen + NADPH + H+ <=> 4-Hydroxy-4-(methylnitrosoamino)-1-(3-pyridinyl)-1-butanone + H2O + NADP+ (R09423, EC 1.14.14.1). Catalysed by cytochrome P450 family 1 subfamily A1: CYP1A1.
  7-Hydroxymethyl-12-methylbenz[a]anthracene => 7-Hydroxymethyl-12-methylbenz[a]anthracene sulfate. 7-Hydroxymethyl-12-methylbenz[a]anthracene + 3'-Phosphoadenylyl sulfate <=> 7-Hydroxymethyl-12-methylbenz[a]anthracene sulfate + Adenosine 3',5'-bisphosphate (R09444, EC 2.8.2.14). Catalysed by bile-salt sulfotransferase: 138999569, 138999570, SULT2A1 (138999756).
  7,12-Dimethylbenz[a]anthracene => 7,12-Dimethylbenz[a]anthracene 5,6-oxide. 7,12-Dimethylbenz[a]anthracene + Oxygen + NADPH + H+ <=> 7,12-Dimethylbenz[a]anthracene 5,6-oxide + H2O + NADP+ (R09442, EC 1.14.14.1). Catalysed by cytochrome P450 family 1 subfamily A1: CYP1A1; cytochrome P450 family 1 subfamily B1: CYP1B1.
  7,12-Dimethylbenz[a]anthracene 5,6-oxide => trans-5,6-Dihydro-5,6-dihydroxy-7,12-dimethylbenz[a]anthracene. 7,12-Dimethylbenz[a]anthracene 5,6-oxide + H2O <=> trans-5,6-Dihydro-5,6-dihydroxy-7,12-dimethylbenz[a]anthracene (R09443, EC 3.3.2.9). Catalysed by microsomal epoxide hydrolase: EPHX1.
